EIF5A hypusination in Molothrus ater

Class: Protein modification. Proteins placed by automatic annotation (unreviewed entries).

Member: deoxyhypusine monooxygenase (EC 1.14.99.29). Genes: Dohh (MOLATE_R03964, A0A7L3VW40)
  [eIF5A protein]-deoxyhypusine + AH2 + O2 = [eIF5A protein]-hypusine + A + H2O [RHEA:14101]
